Pathway: Primary bile acid biosynthesis - Sceloporus undulatus (fence lizard)
KEGG pathway sund00120
Organism: Sceloporus undulatus (fence lizard) (Eukaryotes > Animals > Reptiles > Squamata)
The steps and any description are KEGG's general ones. This genome's genes are matched to them by orthology.
Class: Metabolism > Lipid metabolism

beta-Oxidation, peroxisome, tri/dihydroxycholestanoyl-CoA => choloyl/chenodeoxycholoyl-CoA (module M00862, complete in this genome)
(1) (25S)-3alpha,7alpha,12alpha-Trihydroxy-5beta-cholestan-26-oyl-CoA => (24E)-3alpha,7alpha,12alpha-Trihydroxy-5beta-cholest-24-enoyl-CoA. (25S)-3alpha,7alpha,12alpha-Trihydroxy-5beta-cholestan-26-oyl-CoA + Acceptor <=> (24E)-3alpha,7alpha,12alpha-Trihydroxy-5beta-cholest-24-enoyl-CoA + Reduced acceptor (R08735, EC 1.17.99.3). Catalysed by 3alpha,7alpha,12alpha-trihydroxy-5beta-cholestanoyl-CoA 24-hydroxylase: 121920729, 121920730, 121924949.
(2) (24E)-3alpha,7alpha,12alpha-Trihydroxy-5beta-cholest-24-enoyl-CoA => (24R,25R)-3alpha,7alpha,12alpha,24-Tetrahydroxy-5beta-cholestanoyl-CoA. (24R,25R)-3alpha,7alpha,12alpha,24-Tetrahydroxy-5beta-cholestanoyl-CoA <=> (24E)-3alpha,7alpha,12alpha-Trihydroxy-5beta-cholest-24-enoyl-CoA + H2O (R04813, EC 4.2.1.107). Catalysed by (3R)-3-hydroxyacyl-CoA dehydrogenase / 3a,7a,12a-trihydroxy-5b-cholest-24-enoyl-CoA hydratase / enoyl-CoA hydratase 2: HSD17B4 (121921111).
(3) (24R,25R)-3alpha,7alpha,12alpha,24-Tetrahydroxy-5beta-cholestanoyl-CoA => 3alpha,7alpha,12alpha-Trihydroxy-5beta-24-oxocholestanoyl-CoA. (24R,25R)-3alpha,7alpha,12alpha,24-Tetrahydroxy-5beta-cholestanoyl-CoA + NAD+ <=> 3alpha,7alpha,12alpha-Trihydroxy-5beta-24-oxocholestanoyl-CoA + NADH + H+ (R04812, EC 1.1.1.-). Catalysed by (3R)-3-hydroxyacyl-CoA dehydrogenase / 3a,7a,12a-trihydroxy-5b-cholest-24-enoyl-CoA hydratase / enoyl-CoA hydratase 2: HSD17B4.
(4) 3alpha,7alpha,12alpha-Trihydroxy-5beta-24-oxocholestanoyl-CoA => Choloyl-CoA. Propanoyl-CoA + Choloyl-CoA <=> CoA + 3alpha,7alpha,12alpha-Trihydroxy-5beta-24-oxocholestanoyl-CoA (R03719, EC 2.3.1.176). Catalysed by sterol carrier protein 2: SCP2 (121927882).
(5) New starting compound: (25S)-3alpha,7alpha-Dihydroxy-5beta-cholestanoyl-CoA => (24E)-3alpha,7alpha-Dihydroxy-5beta-cholest-24-enoyl-CoA. (25S)-3alpha,7alpha-Dihydroxy-5beta-cholestanoyl-CoA + Acceptor <=> (24E)-3alpha,7alpha-Dihydroxy-5beta-cholest-24-enoyl-CoA + Reduced acceptor (R08740, EC 1.17.99.3). Catalysed by 3alpha,7alpha,12alpha-trihydroxy-5beta-cholestanoyl-CoA 24-hydroxylase: 121920729, 121920730, 121924949.
(6) (24E)-3alpha,7alpha-Dihydroxy-5beta-cholest-24-enoyl-CoA => (24R,25R)-3alpha,7alpha,24-Trihydroxy-5beta-cholestanoyl-CoA. (24E)-3alpha,7alpha-Dihydroxy-5beta-cholest-24-enoyl-CoA + H2O <=> (24R,25R)-3alpha,7alpha,24-Trihydroxy-5beta-cholestanoyl-CoA (R04809, EC 4.2.1.107). Catalysed by (3R)-3-hydroxyacyl-CoA dehydrogenase / 3a,7a,12a-trihydroxy-5b-cholest-24-enoyl-CoA hydratase / enoyl-CoA hydratase 2: HSD17B4.
(7) (24R,25R)-3alpha,7alpha,24-Trihydroxy-5beta-cholestanoyl-CoA => 3alpha,7alpha-Dihydroxy-5beta-24-oxocholestanoyl-CoA. (24R,25R)-3alpha,7alpha,24-Trihydroxy-5beta-cholestanoyl-CoA + NAD+ <=> 3alpha,7alpha-Dihydroxy-5beta-24-oxocholestanoyl-CoA + NADH + H+ (R04810, EC 1.1.1.-). Catalysed by (3R)-3-hydroxyacyl-CoA dehydrogenase / 3a,7a,12a-trihydroxy-5b-cholest-24-enoyl-CoA hydratase / enoyl-CoA hydratase 2: HSD17B4.
(8) 3alpha,7alpha-Dihydroxy-5beta-24-oxocholestanoyl-CoA => Chenodeoxycholoyl-CoA. Propanoyl-CoA + Chenodeoxycholoyl-CoA <=> CoA + 3alpha,7alpha-Dihydroxy-5beta-24-oxocholestanoyl-CoA (R04811, EC 2.3.1.176). Catalysed by sterol carrier protein 2: SCP2.

Bile acid biosynthesis, cholesterol => cholate/chenodeoxycholate (module M00104, partly present)
(1) Cholesterol => 7alpha-Hydroxycholesterol. Cholesterol + Oxygen + [Reduced NADPH---hemoprotein reductase] <=> 7alpha-Hydroxycholesterol + [Oxidized NADPH---hemoprotein reductase] + H2O (R01463, EC 1.14.14.23). Catalysed by cholesterol 7alpha-monooxygenase: 121927812.
(2) 7alpha-Hydroxycholesterol => 7alpha-Hydroxycholest-4-en-3-one. 7alpha-Hydroxycholesterol + NAD+ <=> 7alpha-Hydroxycholest-4-en-3-one + NADH + H+ (R04263, EC 1.1.1.181). Catalysed by cholest-5-ene-3beta,7alpha-diol 3beta-dehydrogenase: HSD3B7 (121933324).
(3) 7alpha-Hydroxycholest-4-en-3-one => 4-Cholesten-7alpha,12alpha-diol-3-one. Reaction R04826. No gene is listed for this step.
(4) 4-Cholesten-7alpha,12alpha-diol-3-one => 7alpha,12alpha-Dihydroxy-5beta-cholestan-3-one. 7alpha,12alpha-Dihydroxy-5beta-cholestan-3-one + NADP+ <=> 4-Cholesten-7alpha,12alpha-diol-3-one + NADPH + H+ (R04823, EC 1.3.1.3). Catalysed by 3-oxo-5-beta-steroid 4-dehydrogenase: AKR1D1 (121931010).
(5) 7alpha,12alpha-Dihydroxy-5beta-cholestan-3-one => 3alpha,7alpha,12alpha-Trihydroxy-5beta-cholestane. Reaction R04824 or R04825. No gene is listed for this step.
(6) 3alpha,7alpha,12alpha-Trihydroxy-5beta-cholestane => 3alpha,7alpha,12alpha,26-Tetrahydroxy-5beta-cholestane. 3alpha,7alpha,12alpha-Trihydroxy-5beta-cholestane + Oxygen + 2 H+ + 2 Reduced adrenal ferredoxin <=> 3alpha,7alpha,12alpha,26-Tetrahydroxy-5beta-cholestane + H2O + 2 Oxidized adrenal ferredoxin (R04807, EC 1.14.15.15). Catalysed by cholestanetriol 26-monooxygenase: 121935066.
(7) 3alpha,7alpha,12alpha,26-Tetrahydroxy-5beta-cholestane <=> 3alpha,7alpha,12alpha-Trihydroxy-5beta-cholestan-26-al (R08759, EC 1.14.15.15). Catalysed by cholestanetriol 26-monooxygenase: 121935066.
(8) 3alpha,7alpha,12alpha-Trihydroxy-5beta-cholestan-26-al => 3alpha,7alpha,12alpha-Trihydroxy-5beta-cholestanoate. 3alpha,7alpha,12alpha-Trihydroxy-5beta-cholestan-26-al + Oxygen + 2 H+ + 2 Reduced adrenal ferredoxin <=> 3alpha,7alpha,12alpha-Trihydroxy-5beta-cholestanoate + H2O + 2 Oxidized adrenal ferredoxin (R08761, EC 1.14.15.15). Catalysed by cholestanetriol 26-monooxygenase: 121935066.
(9) 3alpha,7alpha,12alpha-Trihydroxy-5beta-cholestanoate => (25R)-3alpha,7alpha,12alpha-Trihydroxy-5beta-cholestan-26-oyl-CoA. Reaction R08733. No gene is listed for this step.
(10) (25R)-3alpha,7alpha,12alpha-Trihydroxy-5beta-cholestan-26-oyl-CoA <=> (25S)-3alpha,7alpha,12alpha-Trihydroxy-5beta-cholestan-26-oyl-CoA (R08734, EC 5.1.99.4). Catalysed by alpha-methylacyl-CoA racemase: 121920692, 121920693.
(11) (25S)-3alpha,7alpha,12alpha-Trihydroxy-5beta-cholestan-26-oyl-CoA => (24E)-3alpha,7alpha,12alpha-Trihydroxy-5beta-cholest-24-enoyl-CoA. Reaction R08735 (121920729, 121920730, 121924949), as in step 1 of module M00862.
(12) (24E)-3alpha,7alpha,12alpha-Trihydroxy-5beta-cholest-24-enoyl-CoA => (24R,25R)-3alpha,7alpha,12alpha,24-Tetrahydroxy-5beta-cholestanoyl-CoA. Reaction R04813 (HSD17B4), as in step 2 of module M00862.
(13) (24R,25R)-3alpha,7alpha,12alpha,24-Tetrahydroxy-5beta-cholestanoyl-CoA => 3alpha,7alpha,12alpha-Trihydroxy-5beta-24-oxocholestanoyl-CoA. Reaction R04812 (HSD17B4), as in step 3 of module M00862.
(14) 3alpha,7alpha,12alpha-Trihydroxy-5beta-24-oxocholestanoyl-CoA => Choloyl-CoA. Reaction R03719 (SCP2), as in step 4 of module M00862.
(15) Choloyl-CoA => Cholic acid. Choloyl-CoA + H2O <=> Cholic acid + CoA (R07296, EC 3.1.2.27). Catalysed by bile acid-CoA:amino acid N-acyltransferase: 121930998; acyl-CoA thioesterase 8: ACOT8 (121928202).
(16) From the product of step 2: 7alpha-Hydroxycholest-4-en-3-one => 7alpha-Hydroxy-5beta-cholestan-3-one. 7alpha-Hydroxy-5beta-cholestan-3-one + NADP+ <=> 7alpha-Hydroxycholest-4-en-3-one + NADPH + H+ (R04817, EC 1.3.1.3). Catalysed by 3-oxo-5-beta-steroid 4-dehydrogenase: AKR1D1.
(17) 7alpha-Hydroxy-5beta-cholestan-3-one => 3alpha,7alpha-Dihydroxy-5beta-cholestane. Reaction R04818 or R04819. No gene is listed for this step.
(18) 3alpha,7alpha-Dihydroxy-5beta-cholestane => 3alpha,7alpha,26-Trihydroxy-5beta-cholestane. 3alpha,7alpha-Dihydroxy-5beta-cholestane + Oxygen + 2 H+ + 2 Reduced adrenal ferredoxin <=> 3alpha,7alpha,26-Trihydroxy-5beta-cholestane + H2O + 2 Oxidized adrenal ferredoxin (R04806, EC 1.14.15.15). Catalysed by cholestanetriol 26-monooxygenase: 121935066.
(19) 3alpha,7alpha,26-Trihydroxy-5beta-cholestane <=> 3alpha,7alpha-Dihydroxy-5beta-cholestan-26-al (R08758, EC 1.14.15.15). Catalysed by cholestanetriol 26-monooxygenase: 121935066.
(20) 3alpha,7alpha-Dihydroxy-5beta-cholestan-26-al => 3alpha,7alpha-Dihydroxy-5beta-cholestanate. 3alpha,7alpha-Dihydroxy-5beta-cholestan-26-al + Oxygen + 2 H+ + 2 Reduced adrenal ferredoxin <=> 3alpha,7alpha-Dihydroxy-5beta-cholestanate + H2O + 2 Oxidized adrenal ferredoxin (R08760, EC 1.14.15.15). Catalysed by cholestanetriol 26-monooxygenase: 121935066.
(21) 3alpha,7alpha-Dihydroxy-5beta-cholestanate => (25R)-3alpha,7alpha-Dihydroxy-5beta-cholestanoyl-CoA. Reaction R08738. No gene is listed for this step.
(22) (25R)-3alpha,7alpha-Dihydroxy-5beta-cholestanoyl-CoA <=> (25S)-3alpha,7alpha-Dihydroxy-5beta-cholestanoyl-CoA (R08739, EC 5.1.99.4). Catalysed by alpha-methylacyl-CoA racemase: 121920692, 121920693.
(23) (25S)-3alpha,7alpha-Dihydroxy-5beta-cholestanoyl-CoA => (24E)-3alpha,7alpha-Dihydroxy-5beta-cholest-24-enoyl-CoA. Reaction R08740 (121920729, 121920730, 121924949), as in step 5 of module M00862.
(24) (24E)-3alpha,7alpha-Dihydroxy-5beta-cholest-24-enoyl-CoA => (24R,25R)-3alpha,7alpha,24-Trihydroxy-5beta-cholestanoyl-CoA. Reaction R04809 (HSD17B4), as in step 6 of module M00862.
(25) (24R,25R)-3alpha,7alpha,24-Trihydroxy-5beta-cholestanoyl-CoA => 3alpha,7alpha-Dihydroxy-5beta-24-oxocholestanoyl-CoA. Reaction R04810 (HSD17B4), as in step 7 of module M00862.
(26) 3alpha,7alpha-Dihydroxy-5beta-24-oxocholestanoyl-CoA => Chenodeoxycholoyl-CoA. Reaction R04811 (SCP2), as in step 8 of module M00862.
(27) Chenodeoxycholoyl-CoA => Chenodeoxycholate. Chenodeoxycholate + CoA <=> Chenodeoxycholoyl-CoA + H2O (R03974, EC 3.1.2.27). Catalysed by bile acid-CoA:amino acid N-acyltransferase: 121930998; acyl-CoA thioesterase 8: ACOT8.

Conjugated bile acid biosynthesis, cholate => taurocholate/glycocholate (module M00106, partly present)
(1) Cholic acid => Choloyl-CoA. Reaction R02794. No gene is listed for this step.
(2) Choloyl-CoA => Taurocholate. Choloyl-CoA + Taurine <=> CoA + Taurocholate (R03720, EC 2.3.1.65). Catalysed by bile acid-CoA:amino acid N-acyltransferase: 121930998.
(3) From the product of step 1: Choloyl-CoA => Glycocholate. Choloyl-CoA + Glycine <=> CoA + Glycocholate (R03718, EC 2.3.1.65). Catalysed by bile acid-CoA:amino acid N-acyltransferase: 121930998.

Further reactions
Cerebrosterol => (24S)-Cholest-5-ene-3beta,7alpha,24-triol. Cerebrosterol + [Reduced NADPH---hemoprotein reductase] + Oxygen <=> (24S)-Cholest-5-ene-3beta,7alpha,24-triol + [Oxidized NADPH---hemoprotein reductase] + H2O (R07208, EC 1.14.14.26). Catalysed by 24-hydroxycholesterol 7alpha-hydroxylase: 121919149.
(24S)-Cholest-5-ene-3beta,7alpha,24-triol => 7alpha,24-Dihydroxy-4-cholesten-3-one. (24S)-Cholest-5-ene-3beta,7alpha,24-triol + NAD+ <=> 7alpha,24-Dihydroxy-4-cholesten-3-one + NADH + H+ (R08721, EC 1.1.1.181). Catalysed by cholest-5-ene-3beta,7alpha-diol 3beta-dehydrogenase: HSD3B7.
Cholesterol => 25-Hydroxycholesterol. Cholesterol + Reduced acceptor + Oxygen <=> 25-Hydroxycholesterol + Acceptor + H2O (R07218, EC 1.14.99.38). Catalysed by cholesterol 25-hydroxylase: CH25H (121926373).
25-Hydroxycholesterol => Cholest-5-ene-3beta,7alpha,25-triol. 25-Hydroxycholesterol + [Reduced NADPH---hemoprotein reductase] + Oxygen <=> Cholest-5-ene-3beta,7alpha,25-triol + [Oxidized NADPH---hemoprotein reductase] + H2O (R07209, EC 1.14.14.29). Catalysed by 25/26-hydroxycholesterol 7alpha-hydroxylase: 121927910.
Cholest-5-ene-3beta,7alpha,25-triol => 7alpha,25-Dihydroxy-4-cholesten-3-one. Cholest-5-ene-3beta,7alpha,25-triol + NAD+ <=> 7alpha,25-Dihydroxy-4-cholesten-3-one + NADH + H+ (R08723, EC 1.1.1.181). Catalysed by cholest-5-ene-3beta,7alpha-diol 3beta-dehydrogenase: HSD3B7.
Cholesterol => Cholest-5-ene-3beta,26-diol. Cholesterol + Oxygen + 2 H+ + 2 Reduced adrenal ferredoxin <=> Cholest-5-ene-3beta,26-diol + H2O + 2 Oxidized adrenal ferredoxin (R08505, EC 1.14.15.15). Catalysed by cholestanetriol 26-monooxygenase: 121935066.
Cholest-5-ene-3beta,26-diol => 7alpha,27-Dihydroxycholesterol. Cholest-5-ene-3beta,26-diol + [Reduced NADPH---hemoprotein reductase] + Oxygen <=> 7alpha,27-Dihydroxycholesterol + [Oxidized NADPH---hemoprotein reductase] + H2O (R07372, EC 1.14.14.23, 1.14.14.29). Catalysed by cholesterol 7alpha-monooxygenase: 121927812; 25/26-hydroxycholesterol 7alpha-hydroxylase: 121927910.
7alpha,27-Dihydroxycholesterol => 7alpha,26-Dihydroxy-4-cholesten-3-one. 7alpha,27-Dihydroxycholesterol + NAD+ <=> 7alpha,26-Dihydroxy-4-cholesten-3-one + NADH + H+ (R08724, EC 1.1.1.181). Catalysed by cholest-5-ene-3beta,7alpha-diol 3beta-dehydrogenase: HSD3B7.
3beta-Hydroxy-5-cholestenoate => 3beta,7alpha-Dihydroxy-5-cholestenoate. 3beta-Hydroxy-5-cholestenoate + Oxygen + NADPH + H+ <=> 3beta,7alpha-Dihydroxy-5-cholestenoate + NADP+ + H2O (R08727, EC 1.14.14.29). Catalysed by 25/26-hydroxycholesterol 7alpha-hydroxylase: 121927910.
3beta,7alpha-Dihydroxy-5-cholestenoate => 7alpha-Hydroxy-3-oxo-4-cholestenoate. 3beta,7alpha-Dihydroxy-5-cholestenoate + NAD+ <=> 7alpha-Hydroxy-3-oxo-4-cholestenoate + NADH + H+ (R08728, EC 1.1.1.181). Catalysed by cholest-5-ene-3beta,7alpha-diol 3beta-dehydrogenase: HSD3B7.
Glycine + Chenodeoxycholoyl-CoA => Glycochenodeoxycholate. Chenodeoxycholoyl-CoA + Glycine <=> Glycochenodeoxycholate + CoA (R08744, EC 2.3.1.65). Catalysed by bile acid-CoA:amino acid N-acyltransferase: 121930998.
Taurine + Chenodeoxycholoyl-CoA => Taurochenodeoxycholate. Chenodeoxycholoyl-CoA + Taurine <=> Taurochenodeoxycholate + CoA (R08745, EC 2.3.1.65). Catalysed by bile acid-CoA:amino acid N-acyltransferase: 121930998.

Modules complete in this genome
beta-Oxidation, peroxisome, tri/dihydroxycholestanoyl-CoA => choloyl/chenodeoxycholoyl-CoA (M00862)
